Pathway: Riboflavin metabolism - Chryseobacterium wangxinyae
KEGG pathway cwg00740
Organism: Chryseobacterium wangxinyae (Prokaryotes > Bacteria > Bacteroidota > Chryseobacterium)
Projected from a reference pathway through KEGG orthologs, so not all of it need apply to this organism.
Only part of this genome's gene assignments is listed here.
Class: Metabolism > Metabolism of cofactors and vitamins

## Reactions
  GTP => 2,5-Diamino-6-(5-phospho-D-ribosylamino)pyrimidin-4(3H)-one. GTP + 4 H2O <=> Formate + 2,5-Diamino-6-(5-phospho-D-ribosylamino)pyrimidin-4(3H)-one + 2 Orthophosphate (R00425, EC 3.5.4.25). Catalysed by 3,4-dihydroxy 2-butanone 4-phosphate synthase / GTP cyclohydrolase II: ribB (PGH12_08945).
  D-Ribulose 5-phosphate => L-3,4-Dihydroxybutan-2-one 4-phosphate. D-Ribulose 5-phosphate <=> L-3,4-Dihydroxybutan-2-one 4-phosphate + Formate (R07281, EC 4.1.99.12). Catalysed by 3,4-dihydroxy 2-butanone 4-phosphate synthase / GTP cyclohydrolase II: ribB.
